KBase model GCF_000014245.1: Streptomycin biosynthesis
Organism: Chelativorans sp. BNC1
6 reactions and 7 genes.
The model file names no subsystems; reactions are grouped by the subsystem or pathway that their identifiers have in BiGG, VMH, KEGG or MetaCyc, so a group may be only a fragment of its pathway.

- Glucose-1-phosphate + TTP ⇌ PPi + dTDPglucose in the cytosol. dTTP:alpha-D-glucose-1-phosphate thymidylyltransferase (EC 2.7.7.24), encoded by MESO_RS15745 and MESO_RS15400.
- dTDPglucose → H2O + dTDP-4-oxo-6-deoxy-D-glucose in the cytosol. dTDPglucose 4,6-hydro-lyase (EC 4.2.1.46), encoded by MESO_RS15755.
- dTDP-4-oxo-6-deoxy-D-glucose ⇌ dTDP-4-oxo-L-rhamnose in the cytosol. dTDP-4-dehydro-6-deoxy-D-glucose 3,5-epimerase (EC 5.1.3.13), encoded by MESO_RS15750.
- NADP + dTDP-rhamnose ⇌ NADPH + H+ + dTDP-4-oxo-L-rhamnose in the cytosol. dTDP-6-deoxy-L-mannose:NADP+ 4-oxidoreductase (EC 1.1.1.133), encoded by MESO_RS15760.
- H2O + Inositol 3-phosphate → Phosphate + L-Inositol in the cytosol. 1D-myo-Inositol 3-phosphate phosphohydrolase (EC 3.1.3.25), encoded by MESO_RS17910.
- ATP + D-Glucose ⇌ ADP + H+ + D-glucose-6-phosphate in the cytosol. ATP:D-glucose 6-phosphotransferase (EC 2.7.1.1, 2.7.1.2), encoded by MESO_RS19955.